Organism: Manihot esculenta
Source: MapMan bin assignment (MapMan store resource 540)

Genes assigned to this bin (1):
- yp_009709932.1

MapMan bin: Cellular respiration > oxidative phosphorylation > ATP synthase complex > peripheral MF1 subcomplex > subunit alpha
Identifier: 2.4.6.2.1
Parent bin: Cellular respiration > oxidative phosphorylation > ATP synthase complex > peripheral MF1 subcomplex
